Organism: Zea mays
Source: MapMan bin assignment (MapMan store resource 537)

Genes assigned to this bin (4):
- LOC100193888 (uncharacterized LOC100193888)
- LOC100276114 (topless-related2)
- LOC100381576 (uncharacterized LOC100381576)
- LOC103649954 (protein TPR1)

MapMan bin: RNA biosynthesis > transcriptional regulation > transcriptional repression > transcriptional co-repressor (TPL/TPR)
Identifier: 15.5.51.1
Parent bin: RNA biosynthesis > transcriptional regulation > transcriptional repression
